AGORA2 Micromonospora aurantiaca ATCC 27029: Butanoate metabolism
Organism: Micromonospora aurantiaca ATCC 27029
11 reactions and 26 genes.
Reactions are grouped by the subsystem they have in other AGORA2 strains.

1. acyl-CoA dehydrogenase (hexanoyl-CoA), EC 1.3.8.1
   H+ + trans-Hex-2-enoyl-CoA + NADH ⇌ Hexanoyl-CoA (n-C6:0CoA) + NAD+  (cytoplasm)
   Genes: g.2745.peg.316 or g.2745.peg.6266 or g.2745.peg.2048 or g.2745.peg.4549 or g.2745.peg.1591 or g.2745.peg.1856

2. acetoin dehydrogenase complex, EC 2.3.1.190
   (R)-Acetoin + CoA + NAD+ ⇌ Acetaldehyde + Acetyl-CoA + H+ + NADH  (cytoplasm)
   Genes: (g.2745.peg.1234 or g.2745.peg.2846) and unknown gene and g.2745.peg.2676 and unknown gene

3. (R)-3-Hydroxybutanoate:NAD+ oxidoreductase, EC 1.1.1.30
   (R)-3-hydroxybutyrate + NAD+ ⇌ Acetoacetate + H+ + NADH  (cytoplasm)
   Genes: g.2745.peg.1754 or g.2745.peg.1226

4. glutaryl-CoA dehydrogenase, EC 1.3.8.6
   FAD + glutaryl-CoA(5-) + H+ → crotonoyl-CoA(4-) + CO2 + FADH2  (cytoplasm)
   Genes: g.2745.peg.4301

5. acyl-CoA dehydrogenase (butanoyl-CoA), EC 1.3.8.1
   crotonoyl-CoA(4-) + H+ + NADH ⇌ Butanoyl-CoA + NAD+  (cytoplasm)
   Genes: g.2745.peg.6266 or g.2745.peg.316 or g.2745.peg.1856 or g.2745.peg.2048 or g.2745.peg.4549 or g.2745.peg.1591 or g.2745.peg.3010 or g.2745.peg.3803 or g.2745.peg.1634

6. acyl-CoA dehydrogenase (butanoyl-CoA)
   Butanoyl-CoA + FAD → crotonoyl-CoA(4-) + FADH2  (cytoplasm)
   Genes: g.2745.peg.5492 or g.2745.peg.6030 or g.2745.peg.5650

7. Hydroxymethylglutaryl-CoA lyase, EC 4.1.3.4
   Hydroxymethylglutaryl-CoA → Acetoacetate + Acetyl-CoA  (cytoplasm)
   Genes: g.2745.peg.3437 or g.2745.peg.6111

8. acetoacetyl-CoA reductase reversible
   Acetoacetyl-CoA + H+ + NADPH → (S)-3-hydroxybutanoyl-CoA(4-) + NADP+  (cytoplasm)
   Genes: g.2745.peg.1516 or g.2745.peg.3388 or g.2745.peg.4891 or g.2745.peg.3388 or g.2745.peg.4891 or g.2745.peg.1516

9. (S)-3-Hydroxybutanoyl-coa[c] 3-epimerase, EC 5.1.2.3
   (S)-3-hydroxybutanoyl-CoA(4-) ⇌ (R)-3-hydroxybutanoyl-CoA(4-)  (cytoplasm)
   Genes: g.2745.peg.854 or g.2745.peg.1967 or g.2745.peg.1967 or g.2745.peg.854

10. succinate-semialdehyde dehydrogenase (NAD), reversible, EC 1.2.1.16, 1.2.1.24
   H2O + NAD+ + Succinic semialdehyde ⇌ 2 H+ + NADH + Succinate  (cytoplasm)
   Genes: g.2745.peg.1480

11. succinate-semialdehyde dehydrogenase (NADP), reversible, EC 1.2.1.16
   H2O + NADP+ + Succinic semialdehyde ⇌ 2 H+ + NADPH + Succinate  (cytoplasm)
   Genes: g.2745.peg.1480

Genes: g.2745.peg.854, g.2745.peg.1967, g.2745.peg.6266, g.2745.peg.316, g.2745.peg.1856, g.2745.peg.2048, g.2745.peg.4549, g.2745.peg.1591, g.2745.peg.3010, g.2745.peg.3803, g.2745.peg.1634, g.2745.peg.5492, g.2745.peg.6030, g.2745.peg.5650, g.2745.peg.1234, g.2745.peg.2846, g.2745.peg.2676, g.2745.peg.1754, g.2745.peg.1226, g.2745.peg.4301, g.2745.peg.3437, g.2745.peg.6111, g.2745.peg.1516, g.2745.peg.3388, g.2745.peg.4891, g.2745.peg.1480